IMP biosynthesis via de novo pathway in Melanocharis versteri

Class: Purine metabolism. Proteins placed by automatic annotation (unreviewed entries).

Sub-pathway: 5-amino-1-(5-phospho-D-ribosyl)imidazole from N(2)-formyl-N(1)-(5-phospho-D-ribosyl)glycinamide
Step 2 of 2: phosphoribosylformylglycinamidine cyclo-ligase (EC 6.3.3.1); phosphoribosylamine--glycine ligase (EC 6.3.4.13); phosphoribosylglycinamide formyltransferase 1 (EC 2.1.2.2). Genes: Gart (MELVER_R08703, A0A7K7ZNR8)
  2-formamido-N(1)-(5-O-phospho-beta-D-ribosyl)acetamidine + ATP = 5-amino-1-(5-phospho-beta-D-ribosyl)imidazole + ADP + phosphate + H(+) [RHEA:23032]
  5-phospho-beta-D-ribosylamine + glycine + ATP = N(1)-(5-phospho-beta-D-ribosyl)glycinamide + ADP + phosphate + H(+) [RHEA:17453]
  N(1)-(5-phospho-beta-D-ribosyl)glycinamide + (6R)-10-formyltetrahydrofolate = N(2)-formyl-N(1)-(5-phospho-beta-D-ribosyl)glycinamide + (6S)-5,6,7,8-tetrahydrofolate + H(+) [RHEA:15053]

Sub-pathway: 5-amino-1-(5-phospho-D-ribosyl)imidazole-4-carboxamide from 5-amino-1-(5-phospho-D-ribosyl)imidazole-4-carboxylate
Step 2 of 2: adenylosuccinate lyase (EC 4.3.2.2). Genes: Adsl (MELVER_R04671, A0A7K7Z485)
  (2S)-2-[5-amino-1-(5-phospho-beta-D-ribosyl)imidazole-4-carboxamido]succinate = 5-amino-1-(5-phospho-beta-D-ribosyl)imidazole-4-carboxamide + fumarate [RHEA:23920]
  N(6)-(1,2-dicarboxyethyl)-AMP = fumarate + AMP [RHEA:16853]

Sub-pathway: IMP from 5-formamido-1-(5-phospho-D-ribosyl)imidazole-4-carboxamide
Step 1 of 1: IMP cyclohydrolase (EC 3.5.4.10); phosphoribosylaminoimidazolecarboxamide formyltransferase (EC 2.1.2.3). Genes: Atic (MELVER_R00912, A0A7K7ZZT5)
  IMP + H2O = 5-formamido-1-(5-phospho-D-ribosyl)imidazole-4-carboxamide [RHEA:18445]
  (6R)-10-formyltetrahydrofolate + 5-amino-1-(5-phospho-beta-D-ribosyl)imidazole-4-carboxamide = 5-formamido-1-(5-phospho-D-ribosyl)imidazole-4-carboxamide + (6S)-5,6,7,8-tetrahydrofolate [RHEA:22192]
  10-formyldihydrofolate + 5-amino-1-(5-phospho-beta-D-ribosyl)imidazole-4-carboxamide = 5-formamido-1-(5-phospho-D-ribosyl)imidazole-4-carboxamide + 7,8-dihydrofolate [RHEA:59144]

Not placed at a step:
Other members. Genes: Airc (MELVER_R00338, A0A7K7ZRU4)
